Glycosylphosphatidylinositol-anchor biosynthesis in Lophium mytilinum

Class: Glycolipid biosynthesis. Proteins placed by automatic annotation (unreviewed entries).

Other members. Genes: BU16DRAFT_472957 (A0A6A6QAA5), BU16DRAFT_586262 (A0A6A6QBT6), BU16DRAFT_471018 (A0A6A6QDH6), BU16DRAFT_494374 (A0A6A6QE68), BU16DRAFT_531366 (A0A6A6QE95), BU16DRAFT_530948 (A0A6A6QEL0), BU16DRAFT_530588 (A0A6A6QG86), BU16DRAFT_584644 (A0A6A6QIQ8), BU16DRAFT_512900 (A0A6A6QLD3), BU16DRAFT_573252 (A0A6A6QMQ8), BU16DRAFT_563371 (A0A6A6QN66), BU16DRAFT_515297 (A0A6A6QN86), BU16DRAFT_533748 (A0A6A6R8R8), BU16DRAFT_500909 (A0A6A6RB64), BU16DRAFT_207131 (A0A6A6RBB8), BU16DRAFT_449402 (A0A6A6RDP8)
